KBase model GCF_000219175.1: Alanine, aspartate and glutamate metabolism
Organism: Candidatus Moranella endobia PCIT
7 reactions and 1 gene.
The model file names no subsystems; reactions are grouped by the subsystem or pathway that their identifiers have in BiGG, VMH, KEGG or MetaCyc, so a group may be only a fragment of its pathway.

- NADH + NH3 + 2-Oxoglutarate + H+ => H2O + NAD + L-Glutamate in the cytosol. L-Glutamate:NAD+ oxidoreductase (deaminating) (EC 1.4.1.2, 1.4.1.3, 1.4.1.4), no gene assigned.
- NADH + L-Glutamate + H+ => 2 H2O + NAD + 1-Pyrroline-5-carboxylate in the cytosol. (S)-1-pyrroline-5-carboxylate:NAD+ oxidoreductase (EC 1.5.1.12), no gene assigned.
- NADH + NH3 + Pyruvate + H+ => H2O + NAD + L-Alanine in the cytosol. L-Alanine:NAD+ oxidoreductase (deaminating) (EC 1.4.1.1), no gene assigned.
- CO2 + L-Alanine => L-Aspartate + H+ in the cytosol. L-aspartate 4-carboxy-lyase (L-alanine-forming) (EC 4.1.1.12), no gene assigned.
- CO2 + NH3 + L-Aspartate => H2O + 2 H+ + N-Carbamoyl-L-aspartate in the cytosol. N-Carbamoyl-L-aspartate amidohydrolase (EC 3.5.1.7), no gene assigned.
- ATP + L-Aspartate + Citrulline => PPi + AMP + 2 H+ + L-Argininosuccinate in the cytosol. L-Citrulline:L-aspartate ligase (AMP-forming) (EC 6.3.4.5), no gene assigned.
- L-Argininosuccinate <=> L-Arginine + Fumarate in the cytosol. 2-(Nomega-L-arginino)succinate arginine-lyase (fumarate-forming) (EC 4.3.2.1), encoded by MEPCIT_RS01465.